Organism: Davidia involucrata
Source: MapMan bin assignment (PLAZA 5.0)

Genes assigned to this bin (2):
- Dinv24642
- Dinv29938

MapMan bin: Protein biosynthesis > ribosome biogenesis > small ribosomal subunit (SSU) > SSU proteome > associated component RACK1
Identifier: 17.1.3.1.33
Parent bin: Protein biosynthesis > ribosome biogenesis > small ribosomal subunit (SSU) > SSU proteome
